Coenzyme A biosynthesis in Saccharopolyspora dendranthemae

Class: Cofactor biosynthesis. Proteins placed by automatic annotation (unreviewed entries).

Sub-pathway: CoA from (R)-pantothenate
Step 1 of 5: pantothenate kinase (EC 2.7.1.33). Genes: coaX (FHU35_1724, A0A561TZ48), coaA (FHU35_111115, A0A561VA44)
  (R)-pantothenate + ATP = (R)-4'-phosphopantothenate + ADP + H(+) [RHEA:16373]
Step 3 of 5: phosphopantothenoylcysteine decarboxylase (EC 4.1.1.36); phosphopantothenate--cysteine ligase (CTP) (EC 6.3.2.5). Genes: coaBC (FHU35_11941, A0A561V9N8)
  N-[(R)-4-phosphopantothenoyl]-L-cysteine + H(+) = (R)-4'-phosphopantetheine + CO2 [RHEA:16793]
  (R)-4'-phosphopantothenate + L-cysteine + CTP = N-[(R)-4-phosphopantothenoyl]-L-cysteine + CMP + diphosphate + H(+) [RHEA:19397]
Step 4 of 5: pantetheine-phosphate adenylyltransferase (EC 2.7.7.3). Genes: coaD (FHU35_111620, A0A561VBJ4)
  (R)-4'-phosphopantetheine + ATP + H(+) = 3'-dephospho-CoA + diphosphate [RHEA:19801]
Step 5 of 5: dephospho-CoA kinase (EC 2.7.1.24). Genes: coaE (FHU35_1499, A0A561U399)
  3'-dephospho-CoA + ATP = ADP + CoA + H(+) [RHEA:18245]
